Target: Cldn1
Organism: Rattus norvegicus (translated from human by orthology)
Evidence: text mining, prediction, high-throughput screens or automatic expansion of pathway diagrams; not curated as such by hand
Identifier: P56745
Protein name: Claudin-1

Text-mined or predicted regulation:
Atf3 (Cyclic AMP-dependent transcription factor ATF-3) induces transcription of Cldn1 [ExTRI; PMID 21900211]
Cdx1 induces transcription of Cldn1 [ExTRI; PMID 22719836]
Gata4 (Transcription factor GATA-4) induces transcription of Cldn1 [ExTRI; PMID 22719836]
Hoxb7 (Homeobox protein Hox-B7) induces transcription of Cldn1 [ExTRI; PMID 22719836]
Kdm5b induces transcription of Cldn1 [IntAct, DoRothEA confidence D; PMID 24937458]
Mecom induces transcription of Cldn1 [ExTRI; PMID 23517670]
Runx1 induces transcription of Cldn1 [ExTRI; PMID 23517670]
Sp1 (Transcription factor Sp1) induces transcription of Cldn1 [ExTRI; PMID 17251524]
Sp3 induces transcription of Cldn1 [ExTRI; PMID 17251524]
Tp63 (Tumor protein 63) induces transcription of Cldn1 [ExTRI; PMID 18648642]
Ttf1 induces transcription of Cldn1 [ExTRI; PMID 22761434]
Transcription factors without a cited paper, each regulates transcription of Cldn1: A0A8I5ZMQ8 [ENCODE-proximal]; Batf, Ebf1, Ep300, Mef2a, Nfkb1, Rxra, Tcf12 [ENCODE-distal]; E2f4, Foxa1, Gata2, Gata3, Hnf4a [PAZAR, DoRothEA confidence D]; Smc3 [ENCODE-distal, ENCODE-proximal]; Sox11 [ReMap, DoRothEA confidence D]; Tfap2c [ARACNe-GTEx, PAZAR, DoRothEA confidence D]